Pathway: Alanine, aspartate and glutamate metabolism - Sphingopyxis terrae subsp. terrae
KEGG pathway ster00250
Organism: Sphingopyxis terrae subsp. terrae (Prokaryotes > Bacteria > Alphaproteobacteria > Sphingopyxis)
The steps and any description are KEGG's general ones. This genome's genes are matched to them by orthology.
Class: Metabolism > Amino acid metabolism

## Reactions
  Succinate semialdehyde => Succinate. Succinate semialdehyde + NAD+ + H2O <=> Succinate + NADH + H+ (R00713, EC 1.2.1.16). Catalysed by succinate-semialdehyde dehydrogenase / glutarate-semialdehyde dehydrogenase: AOA14_05205.
  Succinate semialdehyde => Succinate. Succinate semialdehyde + NADP+ + H2O <=> Succinate + NADPH + H+ (R00714, EC 1.2.1.16, 1.2.1.79). Catalysed by succinate-semialdehyde dehydrogenase / glutarate-semialdehyde dehydrogenase: AOA14_05205.
  L-Glutamate <=> Ammonia + 2-Oxoglutarate. L-Glutamate + NAD+ + H2O <=> 2-Oxoglutarate + Ammonia + NADH + H+ (R00243, EC 1.4.1.2, 1.4.1.3). Catalysed by glutamate dehydrogenase (NAD(P)+): AOA14_04635; glutamate dehydrogenase: AOA14_08235.
  L-Glutamate <=> Ammonia + 2-Oxoglutarate. L-Glutamate + NADP+ + H2O <=> 2-Oxoglutarate + Ammonia + NADPH + H+ (R00248, EC 1.4.1.13, 1.4.1.3, 1.4.1.4). Catalysed by glutamate dehydrogenase (NAD(P)+): AOA14_04635; glutamate dehydrogenase (NADP+): AOA14_06760; glutamate synthase (NADPH) large chain: AOA14_01365; glutamate synthase (NADPH) small chain: AOA14_01355.
  L-Glutamine + 2-Oxoglutarate => L-Glutamate. 2 L-Glutamate + NADP+ <=> L-Glutamine + 2-Oxoglutarate + NADPH + H+ (R00114, EC 1.4.1.13). Catalysed by glutamate synthase (NADPH) large chain: AOA14_01365; glutamate synthase (NADPH) small chain: AOA14_01355.
  L-Glutamate => L-Glutamine. ATP + L-Glutamate + Ammonia <=> ADP + Orthophosphate + L-Glutamine (R00253, EC 6.3.1.2). Catalysed by glutamine synthetase: glnA (AOA14_02605), AOA14_13865, AOA14_13880.
  L-Glutamine => Ammonia + L-Glutamate. L-Glutamine + H2O <=> L-Glutamate + Ammonia (R00256, EC 3.5.1.2, 6.3.5.5). Catalysed by glutaminase: AOA14_09365; carbamoyl-phosphate synthase large subunit: AOA14_12710; carbamoyl-phosphate synthase small subunit: AOA14_12705; phosphoribosylformylglycinamidine synthase subunit PurQ / glutaminase: AOA14_11165.
  L-Glutamine => Carbamoyl phosphate. 2 ATP + L-Glutamine + HCO3- + H2O <=> 2 ADP + Orthophosphate + L-Glutamate + Carbamoyl phosphate (R00575, EC 6.3.5.5). Catalysed by carbamoyl-phosphate synthase large subunit: AOA14_12710; carbamoyl-phosphate synthase small subunit: AOA14_12705.
  L-Glutamine => D-Glucosamine 6-phosphate. L-Glutamine + D-Fructose 6-phosphate <=> L-Glutamate + D-Glucosamine 6-phosphate (R00768, EC 2.6.1.16). Catalysed by glutamine---fructose-6-phosphate transaminase (isomerizing): AOA14_17175.
  L-Glutamine => 5-Phosphoribosylamine. 5-Phosphoribosylamine + Diphosphate + L-Glutamate <=> L-Glutamine + 5-Phospho-alpha-D-ribose 1-diphosphate + H2O (R01072, EC 2.4.2.14). Catalysed by amidophosphoribosyltransferase: AOA14_14910.
  (S)-1-Pyrroline-5-carboxylate <=> L-Glutamate. (S)-1-Pyrroline-5-carboxylate + NAD+ + 2 H2O <=> L-Glutamate + NADH + H+ (R00707, EC 1.2.1.88). Catalysed by RHH-type transcriptional regulator, proline utilization regulon repressor / proline dehydrogenase / delta 1-pyrroline-5-carboxylate dehydrogenase: AOA14_06775.
  (S)-1-Pyrroline-5-carboxylate <=> L-Glutamate. (S)-1-Pyrroline-5-carboxylate + NADP+ + 2 H2O <=> L-Glutamate + NADPH + H+ (R00708, EC 1.2.1.88). Catalysed by RHH-type transcriptional regulator, proline utilization regulon repressor / proline dehydrogenase / delta 1-pyrroline-5-carboxylate dehydrogenase: AOA14_06775.
  Pyruvate => L-Alanine. L-Alanine + NAD+ + H2O <=> Pyruvate + Ammonia + NADH + H+ (R00396, EC 1.4.1.1). Catalysed by alanine dehydrogenase: AOA14_05325.
  L-Aspartate <=> Oxaloacetate. L-Aspartate + 2-Oxoglutarate <=> Oxaloacetate + L-Glutamate (R00355, EC 2.6.1.1). Catalysed by aspartate aminotransferase: AOA14_05035.
  L-Aspartate => Oxaloacetate. L-Aspartate + H2O + Oxygen <=> Oxaloacetate + Ammonia + Hydrogen peroxide (R00357, EC 1.4.3.16). Catalysed by L-aspartate oxidase: AOA14_10610.
  L-Asparagine => L-Aspartate. L-Asparagine + H2O <=> L-Aspartate + Ammonia (R00485, EC 3.5.1.1). Catalysed by L-asparaginase: AOA14_17525; L-asparaginase / beta-aspartyl-peptidase: AOA14_10940.
  L-Aspartate <=> D-Aspartate (R00491, EC 5.1.1.13). Catalysed by aspartate racemase: AOA14_14685.
  L-Aspartate <=> L-Asparagine. ATP + L-Aspartate + L-Glutamine + H2O <=> AMP + Diphosphate + L-Asparagine + L-Glutamate (R00578, EC 6.3.5.4). Catalysed by asparagine synthase (glutamine-hydrolysing): AOA14_08590, AOA14_12005, AOA14_13560.
  L-Aspartate => N6-(1,2-Dicarboxyethyl)-AMP. GTP + IMP + L-Aspartate <=> GDP + Orthophosphate + N6-(1,2-Dicarboxyethyl)-AMP (R01135, EC 6.3.4.4). Catalysed by adenylosuccinate synthase: AOA14_00550, AOA14_11620.
  N6-(1,2-Dicarboxyethyl)-AMP => Fumarate. N6-(1,2-Dicarboxyethyl)-AMP <=> Fumarate + AMP (R01083, EC 4.3.2.2). Catalysed by adenylosuccinate lyase: AOA14_15780.
  L-Aspartate => N-Carbamoyl-L-aspartate. Carbamoyl phosphate + L-Aspartate <=> Orthophosphate + N-Carbamoyl-L-aspartate (R01397, EC 2.1.3.2). Catalysed by aspartate carbamoyltransferase catalytic subunit: pyrB (AOA14_16510).
  L-Aspartate => N-(L-Arginino)succinate. ATP + L-Citrulline + L-Aspartate <=> AMP + Diphosphate + N-(L-Arginino)succinate (R01954, EC 6.3.4.5). Catalysed by argininosuccinate synthase: AOA14_12255.
  N-(L-Arginino)succinate => Fumarate. N-(L-Arginino)succinate <=> Fumarate + L-Arginine (R01086, EC 4.3.2.1). Catalysed by argininosuccinate lyase: AOA14_03445.

## Compounds on the reference map, across all species
Ammonia; Pyruvate; L-Glutamate; 2-Oxoglutarate; Oxaloacetate; L-Alanine; Succinate; L-Aspartate; L-Glutamine; Fumarate; L-Asparagine; Citrate; Carbamoyl phosphate; Succinate semialdehyde; 4-Aminobutanoate; D-Glucosamine 6-phosphate; D-Aspartate; N-Carbamoyl-L-aspartate; 2-Oxoglutaramate; N-Acetyl-L-aspartate; 2-Oxosuccinamate; 5-Phosphoribosylamine; N-(L-Arginino)succinate; N6-(1,2-Dicarboxyethyl)-AMP; (S)-1-Pyrroline-5-carboxylate; N-Acetylaspartylglutamate; beta-Citryl-L-glutamate; N-Acetylaspartylglutamylglutamate

## Related pathways
  Glycolysis / Gluconeogenesis; Citrate cycle (TCA cycle); Arginine biosynthesis; Purine metabolism; Pyrimidine metabolism; Glycine, serine and threonine metabolism; Monobactam biosynthesis; Lysine biosynthesis; Arginine and proline metabolism; Histidine metabolism; beta-Alanine metabolism; Cyanoamino acid metabolism; D-Amino acid metabolism; Glutathione metabolism; Amino sugar and nucleotide sugar metabolism; Pyruvate metabolism; Glyoxylate and dicarboxylate metabolism; Butanoate metabolism; C5-Branched dibasic acid metabolism; Nicotinate and nicotinamide metabolism; Pantothenate and CoA biosynthesis; Porphyrin metabolism; Nitrogen metabolism
